Prephenate biosynthesis in Desulfosporosinus youngiae DSM 17734

Class: Metabolic intermediate biosynthesis. Proteins placed by automatic annotation (unreviewed entries).

Sub-pathway: prephenate from chorismate
Step 1 of 1: chorismate mutase (EC 5.4.99.5). Genes: DesyoDRAFT_0999 (H5XT64)
  chorismate = prephenate [RHEA:13897]
